Fatty acid biosynthesis - Leishmania braziliensis
KEGG pathway lbz00061
Organism: Leishmania braziliensis (Eukaryotes > Protists > Euglenozoa > Kinetoplasts)
Genes are placed on KEGG's reference pathway by orthology. The organism may not use every step.
Class: Metabolism > Lipid metabolism

## Reactions
  Acetyl-[acyl-carrier protein] + Malonyl-[acyl-carrier protein] => Acetoacetyl-[acp]. Acetyl-[acyl-carrier protein] + Malonyl-[acyl-carrier protein] <=> Acetoacetyl-[acp] + CO2 + Acyl-carrier protein (R04355, EC 2.3.1.179). Catalysed by 3-oxoacyl-[acyl-carrier-protein] synthase II: LBRM_33_3000.
  Acetoacetyl-[acp] <=> (3R)-3-Hydroxybutanoyl-[acyl-carrier protein]. (3R)-3-Hydroxybutanoyl-[acyl-carrier protein] + NADP+ <=> Acetoacetyl-[acp] + NADPH + H+ (R04533, EC 1.1.1.100). Catalysed by 3-oxoacyl-[acyl-carrier protein] reductase: LBRM_27_2650.
  But-2-enoyl-[acyl-carrier protein] <=> Butyryl-[acp]. Butyryl-[acp] + NAD+ <=> But-2-enoyl-[acyl-carrier protein] + NADH + H+ (R04429, EC 1.3.1.9). Catalysed by enoyl-[acyl-carrier protein] reductase II: LBRM_20_0540, LBRM_21_1500.
  Butyryl-[acp] + Malonyl-[acyl-carrier protein] => 3-Oxohexanoyl-[acp]. Butyryl-[acp] + Malonyl-[acyl-carrier protein] <=> 3-Oxohexanoyl-[acp] + CO2 + Acyl-carrier protein (R04952, EC 2.3.1.179). Catalysed by 3-oxoacyl-[acyl-carrier-protein] synthase II: LBRM_33_3000.
  3-Oxohexanoyl-[acp] <=> (3R)-3-Hydroxyhexanoyl-[acyl-carrier protein]. (3R)-3-Hydroxyhexanoyl-[acyl-carrier protein] + NADP+ <=> 3-Oxohexanoyl-[acp] + NADPH + H+ (R04953, EC 1.1.1.100). Catalysed by 3-oxoacyl-[acyl-carrier protein] reductase: LBRM_27_2650.
  trans-Hex-2-enoyl-[acp] <=> Hexanoyl-[acp]. Hexanoyl-[acp] + NAD+ <=> trans-Hex-2-enoyl-[acp] + NADH + H+ (R04955, EC 1.3.1.9). Catalysed by enoyl-[acyl-carrier protein] reductase II: LBRM_20_0540, LBRM_21_1500.
  Hexanoyl-[acp] + Malonyl-[acyl-carrier protein] => 3-Oxooctanoyl-[acp]. Hexanoyl-[acp] + Malonyl-[acyl-carrier protein] <=> 3-Oxooctanoyl-[acp] + CO2 + Acyl-carrier protein (R04957, EC 2.3.1.179). Catalysed by 3-oxoacyl-[acyl-carrier-protein] synthase II: LBRM_33_3000.
  3-Oxooctanoyl-[acp] <=> (3R)-3-Hydroxyoctanoyl-[acyl-carrier protein]. (3R)-3-Hydroxyoctanoyl-[acyl-carrier protein] + NADP+ <=> 3-Oxooctanoyl-[acp] + NADPH + H+ (R04536, EC 1.1.1.100). Catalysed by 3-oxoacyl-[acyl-carrier protein] reductase: LBRM_27_2650.
  trans-Oct-2-enoyl-[acp] <=> Octanoyl-[acp]. Octanoyl-[acp] + NAD+ <=> trans-Oct-2-enoyl-[acp] + NADH + H+ (R04958, EC 1.3.1.9). Catalysed by enoyl-[acyl-carrier protein] reductase II: LBRM_20_0540, LBRM_21_1500.
  Octanoyl-[acp] + Malonyl-[acyl-carrier protein] => 3-Oxodecanoyl-[acp]. Octanoyl-[acp] + Malonyl-[acyl-carrier protein] <=> 3-Oxodecanoyl-[acp] + CO2 + Acyl-carrier protein (R04960, EC 2.3.1.179). Catalysed by 3-oxoacyl-[acyl-carrier-protein] synthase II: LBRM_33_3000.
  3-Oxodecanoyl-[acp] <=> (3R)-3-Hydroxydecanoyl-[acyl-carrier protein]. (3R)-3-Hydroxydecanoyl-[acyl-carrier protein] + NADP+ <=> 3-Oxodecanoyl-[acp] + NADPH (R04534, EC 1.1.1.100). Catalysed by 3-oxoacyl-[acyl-carrier protein] reductase: LBRM_27_2650.
  trans-Dec-2-enoyl-[acp] <=> Decanoyl-[acp]. Decanoyl-[acp] + NAD+ <=> trans-Dec-2-enoyl-[acp] + NADH + H+ (R04961, EC 1.3.1.9). Catalysed by enoyl-[acyl-carrier protein] reductase II: LBRM_20_0540, LBRM_21_1500.
  Decanoyl-[acp] + Malonyl-[acyl-carrier protein] => 3-Oxododecanoyl-[acp]. Decanoyl-[acp] + Malonyl-[acyl-carrier protein] <=> 3-Oxododecanoyl-[acp] + CO2 + Acyl-carrier protein (R04963, EC 2.3.1.179). Catalysed by 3-oxoacyl-[acyl-carrier-protein] synthase II: LBRM_33_3000.
  3-Oxododecanoyl-[acp] <=> (3R)-3-Hydroxydodecanoyl-[acyl-carrier protein]. (3R)-3-Hydroxydodecanoyl-[acyl-carrier protein] + NADP+ <=> 3-Oxododecanoyl-[acp] + NADPH + H+ (R04964, EC 1.1.1.100). Catalysed by 3-oxoacyl-[acyl-carrier protein] reductase: LBRM_27_2650.
  trans-Dodec-2-enoyl-[acp] <=> Dodecanoyl-[acyl-carrier protein]. Dodecanoyl-[acyl-carrier protein] + NAD+ <=> trans-Dodec-2-enoyl-[acp] + NADH + H+ (R04724, EC 1.3.1.9). Catalysed by enoyl-[acyl-carrier protein] reductase II: LBRM_20_0540, LBRM_21_1500.
  Dodecanoyl-[acyl-carrier protein] + Malonyl-[acyl-carrier protein] => 3-Oxotetradecanoyl-[acp]. Dodecanoyl-[acyl-carrier protein] + Malonyl-[acyl-carrier protein] <=> 3-Oxotetradecanoyl-[acp] + CO2 + Acyl-carrier protein (R04726, EC 2.3.1.179). Catalysed by 3-oxoacyl-[acyl-carrier-protein] synthase II: LBRM_33_3000.
  3-Oxotetradecanoyl-[acp] <=> (3R)-3-Hydroxytetradecanoyl-[acyl-carrier protein]. (3R)-3-Hydroxytetradecanoyl-[acyl-carrier protein] + NADP+ <=> 3-Oxotetradecanoyl-[acp] + NADPH + H+ (R04566, EC 1.1.1.100). Catalysed by 3-oxoacyl-[acyl-carrier protein] reductase: LBRM_27_2650.
  trans-Tetradec-2-enoyl-[acp] <=> Tetradecanoyl-[acp]. Tetradecanoyl-[acp] + NAD+ <=> trans-Tetradec-2-enoyl-[acp] + NADH + H+ (R04966, EC 1.3.1.9). Catalysed by enoyl-[acyl-carrier protein] reductase II: LBRM_20_0540, LBRM_21_1500.
  Tetradecanoyl-[acp] + Malonyl-[acyl-carrier protein] => 3-Oxohexadecanoyl-[acp]. Tetradecanoyl-[acp] + Malonyl-[acyl-carrier protein] <=> 3-Oxohexadecanoyl-[acp] + CO2 + Acyl-carrier protein (R04968, EC 2.3.1.179). Catalysed by 3-oxoacyl-[acyl-carrier-protein] synthase II: LBRM_33_3000.
  3-Oxohexadecanoyl-[acp] <=> (3R)-3-Hydroxypalmitoyl-[acyl-carrier protein]. (3R)-3-Hydroxypalmitoyl-[acyl-carrier protein] + NADP+ <=> 3-Oxohexadecanoyl-[acp] + NADPH + H+ (R04543, EC 1.1.1.100). Catalysed by 3-oxoacyl-[acyl-carrier protein] reductase: LBRM_27_2650.
  trans-Hexadec-2-enoyl-[acp] <=> Hexadecanoyl-[acp]. Hexadecanoyl-[acp] + NAD+ <=> trans-Hexadec-2-enoyl-[acp] + NADH + H+ (R04969, EC 1.3.1.9). Catalysed by enoyl-[acyl-carrier protein] reductase II: LBRM_20_0540, LBRM_21_1500.
  Acetyl-CoA <=> Malonyl-CoA. ATP + Acetyl-CoA + HCO3- <=> ADP + Orthophosphate + Malonyl-CoA (R00742, EC 6.4.1.2). Catalysed by acetyl-CoA carboxylase / biotin carboxylase 1: LBRM_31_3340.
  Hexadecanoic acid => Palmitoyl-CoA. ATP + Hexadecanoic acid + CoA <=> AMP + Palmitoyl-CoA + Diphosphate (R01280, EC 6.2.1.3). Catalysed by long-chain-fatty-acid---CoA ligase: LBRM_01_0520, LBRM_01_0540, LBRM_01_0550, LBRM_01_0560, LBRM_03_0240, LBRM_13_0240.
  Acyl-[acyl-carrier protein] + Malonyl-[acyl-carrier protein] => 3-Oxoacyl-[acyl-carrier protein]. Acyl-[acyl-carrier protein] + Malonyl-[acyl-carrier protein] <=> 3-Oxoacyl-[acyl-carrier protein] + CO2 + Acyl-carrier protein (R02768, EC 2.3.1.179). Catalysed by 3-oxoacyl-[acyl-carrier-protein] synthase II: LBRM_33_3000.
  3-Oxoacyl-[acyl-carrier protein] <=> (3R)-3-Hydroxyacyl-[acyl-carrier protein]. (3R)-3-Hydroxyacyl-[acyl-carrier protein] + NADP+ <=> 3-Oxoacyl-[acyl-carrier protein] + NADPH + H+ (R02767, EC 1.1.1.100). Catalysed by 3-oxoacyl-[acyl-carrier protein] reductase: LBRM_27_2650.
  trans-2,3-Dehydroacyl-[acyl-carrier protein] <=> Acyl-[acyl-carrier protein]. Acyl-[acyl-carrier protein] + NAD+ <=> trans-2,3-Dehydroacyl-[acyl-carrier protein] + NADH + H+ (R01403, EC 1.3.1.9). Catalysed by enoyl-[acyl-carrier protein] reductase II: LBRM_20_0540, LBRM_21_1500.
  Hexadecanoyl-[acp] + Malonyl-[acyl-carrier protein] => 3-Oxostearoyl-[acp]. Hexadecanoyl-[acp] + Malonyl-[acyl-carrier protein] <=> 3-Oxostearoyl-[acp] + Acyl-carrier protein + CO2 (R07762, EC 2.3.1.179). Catalysed by 3-oxoacyl-[acyl-carrier-protein] synthase II: LBRM_33_3000.
  3-Oxostearoyl-[acp] <=> (3R)-3-Hydroxyoctadecanoyl-[acyl-carrier protein]. 3-Oxostearoyl-[acp] + NADPH + H+ <=> (3R)-3-Hydroxyoctadecanoyl-[acyl-carrier protein] + NADP+ (R07763, EC 1.1.1.100). Catalysed by 3-oxoacyl-[acyl-carrier protein] reductase: LBRM_27_2650.
  (2E)-Octadecenoyl-[acp] <=> Octadecanoyl-[acyl-carrier protein]. (2E)-Octadecenoyl-[acp] + NADH + H+ <=> Octadecanoyl-[acyl-carrier protein] + NAD+ (R07765, EC 1.3.1.9). Catalysed by enoyl-[acyl-carrier protein] reductase II: LBRM_20_0540, LBRM_21_1500.
  Long-chain fatty acid => Long-chain acyl-CoA. ATP + Long-chain fatty acid + CoA <=> AMP + Diphosphate + Long-chain acyl-CoA (R00390, EC 6.2.1.3). Catalysed by long-chain-fatty-acid---CoA ligase: LBRM_01_0520, LBRM_01_0540, LBRM_01_0550, LBRM_01_0560, LBRM_03_0240, LBRM_13_0240.

## Other genes on the map
  ACP (LBRM_27_0300): putative acyl carrier protein [K03955]

## Modules complete in this genome
  beta-Oxidation, acyl-CoA synthesis (M00086)
